MapMan bin: Cell wall organisation > cutin and suberin > cuticular lipid formation > monoacylglyceryl ester monomer biosynthesis
Species: Setaria viridis
Database: MapMan bin assignment (PLAZA 5.0)
Identifier: 21.9.1.5
Parent bin: Cell wall organisation > cutin and suberin > cuticular lipid formation
Child terms with annotated genes: Cell wall organisation > cutin and suberin > cuticular lipid formation > monoacylglyceryl ester monomer biosynthesis > cutin sn-glycerol-3-phosphate acyltransferase (2); Cell wall organisation > cutin and suberin > cuticular lipid formation > monoacylglyceryl ester monomer biosynthesis > suberin sn-glycerol-3-phosphate acyltransferase (1)

Cell wall organisation > cutin and suberin > cuticular lipid formation > monoacylglyceryl ester monomer biosynthesis > cutin sn-glycerol-3-phosphate acyltransferase (2):
LOC117857497, LOC117847620

Cell wall organisation > cutin and suberin > cuticular lipid formation > monoacylglyceryl ester monomer biosynthesis > suberin sn-glycerol-3-phosphate acyltransferase (1):
LOC117846837
